Protein modification > phosphorylation > protein serine/threonine phosphatase superfamily > PPP Fe-Zn-dependent phosphatase families
Triticum aestivum, MapMan bin assignment (PLAZA 5.0)

Identifier: 18.4.25.1
Parent bin: Protein modification > phosphorylation > protein serine/threonine phosphatase superfamily
Child terms with annotated genes: Protein modification > phosphorylation > protein serine/threonine phosphatase superfamily > PPP Fe-Zn-dependent phosphatase families > PP1-class phosphatase (23); Protein modification > phosphorylation > protein serine/threonine phosphatase superfamily > PPP Fe-Zn-dependent phosphatase families > PP2A-class  phosphatase complexes (59); Protein modification > phosphorylation > protein serine/threonine phosphatase superfamily > PPP Fe-Zn-dependent phosphatase families > PP4-class phosphatase complex (12); Protein modification > phosphorylation > protein serine/threonine phosphatase superfamily > PPP Fe-Zn-dependent phosphatase families > PP5-class phosphatase (3); Protein modification > phosphorylation > protein serine/threonine phosphatase superfamily > PPP Fe-Zn-dependent phosphatase families > PP6-class phosphatase (6); Protein modification > phosphorylation > protein serine/threonine phosphatase superfamily > PPP Fe-Zn-dependent phosphatase families > PP7-class phosphatase (2); Protein modification > phosphorylation > protein serine/threonine phosphatase superfamily > PPP Fe-Zn-dependent phosphatase families > PPKL-class phosphatase (BSU/BSL) (9); Protein modification > phosphorylation > protein serine/threonine phosphatase superfamily > PPP Fe-Zn-dependent phosphatase families > Shewanella-like phosphatase (SLP) (6)

Protein modification > phosphorylation > protein serine/threonine phosphatase superfamily > PPP Fe-Zn-dependent phosphatase families > PP1-class phosphatase (23):
- LOC123148625 (serine/threonine-protein phosphatase PP1)
- LOC123139901 (serine/threonine-protein phosphatase PP1)
- LOC123069823 (serine/threonine-protein phosphatase PP1)
- LOC123139976 (serine/threonine-protein phosphatase PP1)
- LOC123164782 (serine/threonine-protein phosphatase PP1)
- LOC123097940 (serine/threonine-protein phosphatase PP1)
- LOC123142212 (serine/threonine-protein phosphatase PP1)
- LOC123061205 (serine/threonine-protein phosphatase PP1)
- LOC123078281 (serine/threonine-protein phosphatase PP1)
- LOC123068694 (serine/threonine-protein phosphatase alpha-3 isoform-like)
- LOC123180557 (serine/threonine-protein phosphatase PP1)
- LOC123123896 (serine/threonine-protein phosphatase PP1)
- LOC123085402 (serine/threonine-protein phosphatase PP1)
- LOC123113707 (serine/threonine-protein phosphatase PP1)
- LOC123146203 (serine/threonine-protein phosphatase PP1)
- LOC123129080 (serine/threonine-protein phosphatase PP1)
- LOC123129028 (serine/threonine-protein phosphatase PP1)
- LOC123156575 (serine/threonine-protein phosphatase PP1)
- LOC123087447 (serine/threonine-protein phosphatase PP1)
- LOC123068691 (serine/threonine-protein phosphatase alpha-3 isoform)
- LOC123114478 (serine/threonine-protein phosphatase PP1)
- LOC123191618 (serine/threonine-protein phosphatase PP1)
- LOC123092633 (serine/threonine-protein phosphatase PP1)

Protein modification > phosphorylation > protein serine/threonine phosphatase superfamily > PPP Fe-Zn-dependent phosphatase families > PP2A-class  phosphatase complexes (59):
LOC100125711 LOC101669863 LOC123040553 LOC123045523 LOC123045803 LOC123053680 LOC123060472 LOC123061413 LOC123067269 LOC123069022 LOC123070058 LOC123077546 LOC123078512 LOC123084802 LOC123087656 LOC123090678 LOC123093285 LOC123095691 LOC123103357 LOC123104209 LOC123104645 LOC123105519 LOC123112457 LOC123112657 LOC123112907
LOC123113826 LOC123114282 LOC123120841 LOC123121281 LOC123121968 LOC123122427 LOC123123332 LOC123123764 LOC123127196 LOC123127303 LOC123127344 LOC123136794 LOC123136978 LOC123137020 LOC123144283 LOC123144383 LOC123144474 LOC123144770 LOC123147497 LOC123148009 LOC123148061 LOC123156267 LOC123156306 LOC123159974 LOC123164413
LOC123164606 LOC123170206 LOC123180504 LOC123180690 LOC123181066 LOC123182999 LOC123189570 LOC123191212 TraesCS1B03G0373600

Protein modification > phosphorylation > protein serine/threonine phosphatase superfamily > PPP Fe-Zn-dependent phosphatase families > PP4-class phosphatase complex (12):
LOC123111626, LOC123113280, LOC123078368, LOC123061237, LOC123103436, LOC123150437, LOC123180581, LOC123039094, LOC123156649, TraesCS7D03G0494400, LOC123069818, LOC123121040

Protein modification > phosphorylation > protein serine/threonine phosphatase superfamily > PPP Fe-Zn-dependent phosphatase families > PP5-class phosphatase (3):
- LOC123060605 (serine/threonine-protein phosphatase 5)
- LOC123069167 (serine/threonine-protein phosphatase 5)
- LOC123077690 (serine/threonine-protein phosphatase 5)

Protein modification > phosphorylation > protein serine/threonine phosphatase superfamily > PPP Fe-Zn-dependent phosphatase families > PP6-class phosphatase (6):
LOC123061823, LOC123070513, LOC123078926, LOC123143831, LOC123182925, LOC123066352

Protein modification > phosphorylation > protein serine/threonine phosphatase superfamily > PPP Fe-Zn-dependent phosphatase families > PP7-class phosphatase (2):
- LOC123158389 (serine/threonine-protein phosphatase 7)
- LOC123151298 (serine/threonine-protein phosphatase 7)

Protein modification > phosphorylation > protein serine/threonine phosphatase superfamily > PPP Fe-Zn-dependent phosphatase families > PPKL-class phosphatase (BSU/BSL) (9):
LOC123180414, LOC123111428, LOC123119282, LOC123110232, LOC123122715, LOC123102098, LOC123191059, LOC123113193, LOC123104903

Protein modification > phosphorylation > protein serine/threonine phosphatase superfamily > PPP Fe-Zn-dependent phosphatase families > Shewanella-like phosphatase (SLP) (6):
- LOC123136616 (shewanella-like protein phosphatase 1)
- LOC123144128 (shewanella-like protein phosphatase 1)
- LOC123096183 (shewanella-like protein phosphatase 2)
- LOC123086784 (shewanella-like protein phosphatase 2)
- LOC123091190 (shewanella-like protein phosphatase 2)
- LOC123132543 (shewanella-like protein phosphatase 1)
